S-adenosylmethioninamine biosynthesis in Crypturellus undulatus

Class: Amine and polyamine biosynthesis. Proteins placed by automatic annotation (unreviewed entries).

Sub-pathway: S-adenosylmethioninamine from S-adenosyl-L-methionine
Step 1 of 1: adenosylmethionine decarboxylase (EC 4.1.1.50). Genes: Amd1 (CRYUND_R09264, A0A7K4LK44)
  S-adenosyl-L-methionine + H(+) = S-adenosyl 3-(methylsulfanyl)propylamine + CO2 [RHEA:15981]
